Organism: Penicillium oxalicum 114-2. Proteins placed by automatic annotation (unreviewed entries).

Member: pyridoxal 5'-phosphate synthase (glutamine hydrolyzing) (EC 4.3.3.6). Genes: PDE_09593 (S7ZW12)
  aldehydo-D-ribose 5-phosphate + D-glyceraldehyde 3-phosphate + L-glutamine = pyridoxal 5'-phosphate + L-glutamate + phosphate + 3 H2O + H(+) [RHEA:31507]

Pathway: pyridoxal 5'-phosphate biosynthesis (cofactor biosynthesis) in Penicillium oxalicum 114-2.
